Activated NTRK2 signals through FYN

Organism: Sus scrofa
Source: Reactome R-SSC-9032500; GO: neurotrophin TRK receptor signaling pathway (GO:0048011)

Inferred computationally, by protein orthology, from the curated human pathway; names of forms and residue numbers follow that pathway's proteins.

References, PMID: 17959796, 9648856, 20064930, 10051665, 16860569, 12663749, 26449489

Parent pathway: Signaling by NTRK2 (TRKB)
Sub-pathways:
- NTRK2 activates RAC1

Genes (sub-pathways included) (5): BDNF, DOCK3, FYN, NTRK2, RAC1